Nutrient uptake > transition metal homeostasis > metallochaperone activities
Spirodela polyrhiza, MapMan bin assignment (MapMan store resource 545)

Identifier: 25.4.3
Parent bin: Nutrient uptake > transition metal homeostasis
Child terms with annotated genes: Nutrient uptake > transition metal homeostasis > metallochaperone activities > metallothionein (MT) (3); Nutrient uptake > transition metal homeostasis > metallochaperone activities > iron storage protein (FER) (2)

Nutrient uptake > transition metal homeostasis > metallochaperone activities > metallothionein (MT) (3):
spipo0g0112500, spipo14g0028700, spipo6g0071500

Nutrient uptake > transition metal homeostasis > metallochaperone activities > iron storage protein (FER) (2):
- spipo22g0029300
- spipo23g0040700
